misc > misc2;lipid metabolism > phospholipid synthesis
Chlamydomonas reinhardtii, MapMan bin assignment (MapMan 3, JGI v5.5)

Parent bin: misc > misc2;lipid metabolism

Genes assigned to this bin (1):
- CHLRE_12g538450v5 (uncharacterized protein)
